UMP biosynthesis via de novo pathway in Thermococcus indicus

Class: Pyrimidine metabolism. Proteins placed by automatic annotation (unreviewed entries).

Sub-pathway: (S)-dihydroorotate from bicarbonate
Step 2 of 3: aspartate carbamoyltransferase (EC 2.1.3.2). Genes: pyrB (FH039_11485, A0A4Y5SP21)
  carbamoyl phosphate + L-aspartate = N-carbamoyl-L-aspartate + phosphate + H(+) [RHEA:20013]

Sub-pathway: orotate from (S)-dihydroorotate (NAD(+) route)
Step 1 of 1: dihydroorotate dehydrogenase (NAD(+)) (EC 1.3.1.14). Genes: pyrD (FH039_10550, A0A4Y5SM39)
  (S)-dihydroorotate + NAD(+) = orotate + NADH + H(+) [RHEA:13513]
  (S)-dihydroorotate + A = orotate + AH2 [RHEA:18073]

Sub-pathway: UMP from orotate
Step 1 of 2: orotate phosphoribosyltransferase (EC 2.4.2.10). Genes: pyrE (FH039_12005, A0A4Y5SQ52)
  orotidine 5'-phosphate + diphosphate = orotate + 5-phospho-alpha-D-ribose 1-diphosphate [RHEA:10380]
Step 2 of 2: orotidine-5'-phosphate decarboxylase (EC 4.1.1.23). Genes: pyrF (FH039_10370, A0A4Y5SPA8)
  orotidine 5'-phosphate + H(+) = UMP + CO2 [RHEA:11596]

Not placed at a step:
Other members. Genes: pyrK (FH039_01395, A0A4Y5SIB9)
